Polypeptide chain elongation in Otolemur garnettii

Class: Protein biosynthesis. Proteins placed by automatic annotation (unreviewed entries).

Member: protein-synthesizing GTPase (EC 3.6.5.3). Genes: GFM1 (H0WY66)
  GTP + H2O = GDP + phosphate + H(+) [RHEA:19669]
